L-tryptophan biosynthesis in Promineifilum breve (SeqCode)

Class: Amino-acid biosynthesis. Proteins placed by automatic annotation (unreviewed entries).

Sub-pathway: L-tryptophan from chorismate
Step 1 of 5: anthranilate synthase (EC 4.1.3.27). Genes: trpE (CFX0092_A1927, A0A160T4T5)
  chorismate + L-glutamine = anthranilate + pyruvate + L-glutamate + H(+) [RHEA:21732]
Step 2 of 5: anthranilate phosphoribosyltransferase (EC 2.4.2.18). Genes: trpD (CFX0092_A1693, A0A160T0S9)
  N-(5-phospho-beta-D-ribosyl)anthranilate + diphosphate = 5-phospho-alpha-D-ribose 1-diphosphate + anthranilate [RHEA:11768]
Step 3 of 5: phosphoribosylanthranilate isomerase (EC 5.3.1.24). Genes: trpF (CFX0092_A0439, A0A160T1R0)
  N-(5-phospho-beta-D-ribosyl)anthranilate = 1-(2-carboxyphenylamino)-1-deoxy-D-ribulose 5-phosphate [RHEA:21540]
Step 4 of 5: indole-3-glycerol-phosphate synthase (EC 4.1.1.48). Genes: trpC (CFX0092_A1695, A0A170PG57)
  1-(2-carboxyphenylamino)-1-deoxy-D-ribulose 5-phosphate + H(+) = (1S,2R)-1-C-(indol-3-yl)glycerol 3-phosphate + CO2 + H2O [RHEA:23476]
Step 5 of 5: tryptophan synthase (EC 4.2.1.20). Genes: trpB (CFX0092_A1926, A0A160T2C2), trpB (CFX0092_A3644, A0A160T6J4), trpA (CFX0092_A3090, A0A160T6R3)
  (1S,2R)-1-C-(indol-3-yl)glycerol 3-phosphate + L-serine = D-glyceraldehyde 3-phosphate + L-tryptophan + H2O [RHEA:10532]
